Protein lipoylation via endogenous pathway in Tenacibaculum todarodis

Class: Protein modification. Proteins placed by automatic annotation (unreviewed entries).

Sub-pathway: protein N(6)-(lipoyl)lysine from octanoyl-[acyl-carrier-protein]
Step 1 of 2: lipoyl(octanoyl) transferase (EC 2.3.1.181). Genes: lipB (LPB136_08090, A0A1L3JJP4)
  octanoyl-[ACP] + L-lysyl-[protein] = N(6)-octanoyl-L-lysyl-[protein] + holo-[ACP] + H(+) [RHEA:17665]
Step 2 of 2: lipoyl synthase (EC 2.8.1.8). Genes: lipA (LPB136_05200, A0A1L3JI49)
  [[Fe-S] cluster scaffold protein carrying a second [4Fe-4S](2+) cluster] + N(6)-octanoyl-L-lysyl-[protein] + 2 oxidized [2Fe-2S]-[ferredoxin] + 2 S-adenosyl-L-methionine + 4 H(+) = [[Fe-S] cluster scaffold protein] + N(6)-[(R)-dihydrolipoyl]-L-lysyl-[protein] + 4 Fe(3+) + 2 hydrogen sulfide + 2 5'-deoxyadenosine + 2 L-methionine + 2 reduced [2Fe-2S]-[ferredoxin] [RHEA:16585]
